Organism: Hymenobacter swuensis DY53, genome GCF_000576555.1 (Bacteroidota); 1 of 12 orthologous groups of one pathway present.

- TadD, Flp/Tad pilus assembly pilotin TadD, contains TPR repeats (COG5010): HSW_RS16630 (WP_044002862.1, 1018 aa)
Not found in this genome: CpaA (COG4960), CpaB (COG3745), CpaC (COG4964), CpaE (COG4963), CpaF (COG4962), Flp (COG3847), RcpB (COG6008), TadB (COG4965), TadC (COG2064), TadE (COG4961), TadF (COG6007)

Pathway or system: Flp/Tad pili.
